A KEGG organism pathway
Organism: Grimontia kaedaensis (Prokaryotes > Bacteria > other Gammaproteobacteria > Grimontia)
Projected from a reference pathway through KEGG orthologs, so not all of it need apply to this organism.

## Reaction sequence 1
Step 1: L-Glutamate => 4-Aminobutanoate. L-Glutamate <=> 4-Aminobutanoate + CO2 (R00261, EC 4.1.1.15). Catalysed by glutamate decarboxylase: K6Q96_11540.
Step 2: 4-Aminobutanoate <=> Succinate semialdehyde. 4-Aminobutanoate + 2-Oxoglutarate <=> Succinate semialdehyde + L-Glutamate (R01648, EC 2.6.1.19). Catalysed by 4-aminobutyrate aminotransferase / (S)-3-amino-2-methylpropionate transaminase / 5-aminovalerate transaminase: gabT (K6Q96_24380).
Step 3: Succinate semialdehyde => Succinate. Succinate semialdehyde + NAD+ + H2O <=> Succinate + NADH + H+ (R00713, EC 1.2.1.16). Catalysed by succinate-semialdehyde dehydrogenase / glutarate-semialdehyde dehydrogenase: K6Q96_07910, K6Q96_24375. Alternatively: Succinate semialdehyde + NADP+ + H2O <=> Succinate + NADPH + H+ (R00714, EC 1.2.1.16, 1.2.1.79). Catalysed by succinate-semialdehyde dehydrogenase / glutarate-semialdehyde dehydrogenase: K6Q96_07910, K6Q96_24375.

## Further reactions
Acetyl-CoA <=> Acetoacetyl-CoA. 2 Acetyl-CoA <=> CoA + Acetoacetyl-CoA (R00238, EC 2.3.1.9). Catalysed by acetyl-CoA C-acetyltransferase: K6Q96_03225, K6Q96_17350.
Acetoacetate <=> (R)-3-Hydroxybutanoate. (R)-3-Hydroxybutanoate + NAD+ <=> Acetoacetate + NADH + H+ (R01361, EC 1.1.1.30). Catalysed by 3-hydroxybutyrate dehydrogenase: K6Q96_11160.
Acetoacetyl-CoA <=> Acetoacetate. Acetoacetyl-CoA + Acetate <=> Acetoacetate + Acetyl-CoA (R01359, EC 2.8.3.8). Catalysed by acetate CoA/acetoacetate CoA-transferase alpha subunit: K6Q96_17355; acetate CoA/acetoacetate CoA-transferase beta subunit: K6Q96_17360.
Acetoacetate => Acetoacetyl-CoA. ATP + Acetoacetate + CoA <=> AMP + Diphosphate + Acetoacetyl-CoA (R01357, EC 6.2.1.16). Catalysed by acetoacetyl-CoA synthetase: K6Q96_15720.
Succinate <=> Fumarate. Quinone + Succinate <=> Hydroquinone + Fumarate (R02164, EC 1.3.5.1). Catalysed by succinate dehydrogenase flavoprotein subunit: sdhA (K6Q96_04955); succinate dehydrogenase iron-sulfur subunit: K6Q96_04960; succinate dehydrogenase cytochrome b subunit: sdhC (K6Q96_04945); succinate dehydrogenase membrane anchor subunit: sdhD (K6Q96_04950); succinate dehydrogenase flavoprotein subunit: frdA (K6Q96_15600); succinate dehydrogenase iron-sulfur subunit: K6Q96_15605; succinate dehydrogenase subunit C: frdC (K6Q96_15610); succinate dehydrogenase subunit D: frdD (K6Q96_15615).
Pyruvate => Acetyl-CoA. Acetyl-CoA + Formate <=> CoA + Pyruvate (R00212, EC 2.3.1.54). Catalysed by formate C-acetyltransferase: pflB (K6Q96_12640).
Pyruvate => (S)-2-Acetolactate. (S)-2-Acetolactate + CO2 <=> 2 Pyruvate (R00226, EC 2.2.1.6). Catalysed by acetolactate synthase I/II/III large subunit: K6Q96_10725, K6Q96_14925, ilvG (K6Q96_16730); acetolactate synthase I/III small subunit: ilvN (K6Q96_14920); acetolactate synthase II small subunit: ilvM (K6Q96_16735).
Butanal => Butanoyl-CoA. Butanal + CoA + NAD+ <=> Butanoyl-CoA + NADH + H+ (R01172, EC 1.2.1.10). Catalysed by acetaldehyde dehydrogenase / alcohol dehydrogenase: adhE (K6Q96_05340).
Crotonoyl-CoA => Butanoyl-CoA. Butanoyl-CoA + NAD+ <=> Crotonoyl-CoA + NADH + H+ (R01171, EC 1.3.1.44). Catalysed by enoyl-[acyl-carrier protein] reductase / trans-2-enoyl-CoA reductase (NAD+): K6Q96_10600, K6Q96_11325.
Butanoyl-CoA <=> Butanoic acid. Butanoyl-CoA + Acetate <=> Butanoic acid + Acetyl-CoA (R01179, EC 2.8.3.8). Catalysed by acetate CoA/acetoacetate CoA-transferase alpha subunit: K6Q96_17355; acetate CoA/acetoacetate CoA-transferase beta subunit: K6Q96_17360.
Crotonoyl-CoA <=> (S)-3-Hydroxybutanoyl-CoA. (S)-3-Hydroxybutanoyl-CoA <=> Crotonoyl-CoA + H2O (R03026, EC 4.2.1.17). Catalysed by 3-hydroxyacyl-CoA dehydrogenase / enoyl-CoA hydratase / 3-hydroxybutyryl-CoA epimerase: fadJ (K6Q96_04225); 3-hydroxyacyl-CoA dehydrogenase / enoyl-CoA hydratase / 3-hydroxybutyryl-CoA epimerase / enoyl-CoA isomerase: fadB (K6Q96_00075).
(S)-3-Hydroxybutanoyl-CoA <=> Acetoacetyl-CoA. (S)-3-Hydroxybutanoyl-CoA + NAD+ <=> Acetoacetyl-CoA + NADH + H+ (R01975, EC 1.1.1.35). Catalysed by 3-hydroxyacyl-CoA dehydrogenase / enoyl-CoA hydratase / 3-hydroxybutyryl-CoA epimerase: fadJ; 3-hydroxyacyl-CoA dehydrogenase / enoyl-CoA hydratase / 3-hydroxybutyryl-CoA epimerase / enoyl-CoA isomerase: fadB; 3-hydroxyacyl-CoA dehydrogenase: K6Q96_19050.
(S)-3-Hydroxybutanoyl-CoA <=> (R)-3-Hydroxybutanoyl-CoA (R03276, EC 5.1.2.3). Catalysed by 3-hydroxyacyl-CoA dehydrogenase / enoyl-CoA hydratase / 3-hydroxybutyryl-CoA epimerase: fadJ; 3-hydroxyacyl-CoA dehydrogenase / enoyl-CoA hydratase / 3-hydroxybutyryl-CoA epimerase / enoyl-CoA isomerase: fadB.
(R)-3-Hydroxybutanoyl-CoA <=> Acetoacetyl-CoA. (R)-3-Hydroxybutanoyl-CoA + NADP+ <=> Acetoacetyl-CoA + NADPH + H+ (R01977, EC 1.1.1.36). Catalysed by acetoacetyl-CoA reductase: K6Q96_03230.
(R)-3-Hydroxybutanoyl-CoA <=> Poly-beta-hydroxybutyrate. n (R)-3-Hydroxybutanoyl-CoA <=> Poly-beta-hydroxybutyrate + n CoA (R04254, EC 2.3.1.304). Catalysed by poly[(R)-3-hydroxyalkanoate] polymerase subunit PhaC: phaC (K6Q96_03215).
Poly-beta-hydroxybutyrate <=> (R)-3-((R)-3-Hydroxybutanoyloxy)butanoate. Poly-beta-hydroxybutyrate + H2O <=> Poly[(R)-3-hydroxybutanoate]x + (R)-3-((R)-3-Hydroxybutanoyloxy)butanoate (R05118, EC 3.1.1.75). Catalysed by poly(3-hydroxybutyrate) depolymerase: phaZ (K6Q96_13760).
Maleic acid <=> Fumarate (R01087, EC 5.2.1.1). Catalysed by maleate isomerase: K6Q96_22290.
Glutaconyl-1-CoA => Crotonoyl-CoA. Glutaconyl-1-CoA <=> Crotonoyl-CoA + CO2 (R03028, EC 1.3.8.6, 7.2.4.5). Catalysed by carboxybiotin decarboxylase: K6Q96_02730.

## Other genes on the map
K6Q96_21585: alcohol dehydrogenase catalytic domain-containing protein [K28749; EC 1.1.1.389]

This pathway is Butanoate metabolism - Grimontia kaedaensis.
KEGG pathway gkd00650
Class: Metabolism > Carbohydrate metabolism

## Modules complete in this genome
GABA (gamma-Aminobutyrate) shunt (M00027)
